# Oxidative phosphorylation - Lysobacter soli
KEGG pathway lsol00190
Organism: Lysobacter soli (Prokaryotes > Bacteria > other Gammaproteobacteria > Lysobacter)
Derived from the reference map by orthology, which does not show that the pathway is active here.
Class: Metabolism > Energy metabolism

[Reactions]
- Succinate + Quinone => Fumarate + Hydroquinone. Quinone + Succinate <=> Hydroquinone + Fumarate (R02164, EC 1.3.5.1). Catalysed by succinate dehydrogenase flavoprotein subunit: GOY17_11320; succinate dehydrogenase iron-sulfur subunit: sdhB (GOY17_11315); succinate dehydrogenase cytochrome b subunit: sdhC (GOY17_11330); succinate dehydrogenase membrane anchor subunit: sdhD (GOY17_11325).
- Ubiquinone + NADH + H+ => Ubiquinol + NAD+. Ubiquinone + NADH + H+ + 4 H+ <=> Ubiquinol + NAD+ + 4 H+ (R11945, EC 7.1.1.2). Catalysed by NADH-quinone oxidoreductase subunit A: GOY17_07100; NADH-quinone oxidoreductase subunit B: GOY17_07105; NADH-quinone oxidoreductase subunit C: GOY17_07110; NADH-quinone oxidoreductase subunit D: GOY17_07115; NADH-quinone oxidoreductase subunit E: nuoE (GOY17_07120); NADH-quinone oxidoreductase subunit F: nuoF (GOY17_07125); NADH-quinone oxidoreductase subunit G: nuoG (GOY17_07130); NADH-quinone oxidoreductase subunit H: nuoH (GOY17_07135); NADH-quinone oxidoreductase subunit I: nuoI (GOY17_07140); NADH-quinone oxidoreductase subunit J: GOY17_07145; NADH-quinone oxidoreductase subunit K: nuoK (GOY17_07150); NADH-quinone oxidoreductase subunit L: nuoL (GOY17_07155); NADH-quinone oxidoreductase subunit M: GOY17_07160; NADH-quinone oxidoreductase subunit N: nuoN (GOY17_07165).

[Other genes on the map]
- GOY17_01355: NAD(P)/FAD-dependent oxidoreductase [K03885; EC 1.6.5.9]
- petA (GOY17_14170): ubiquinol-cytochrome c reductase iron-sulfur subunit [K00411; EC 7.1.1.8]
- GOY17_14165: cytochrome b [K00412]
- GOY17_14160: cytochrome c1 [K00413]
- GOY17_17685: protoheme IX farnesyltransferase [K02257; EC 2.5.1.141]
- cyoD (GOY17_08510): cytochrome o ubiquinol oxidase subunit IV [K02300]
- GOY17_17710: cytochrome c oxidase subunit 3 [K02276; EC 7.1.1.9]
- GOY17_09775: cytochrome C oxidase subunit III [K02276; EC 7.1.1.9]
- ctaD (GOY17_17720): cytochrome c oxidase subunit I [K02274; EC 7.1.1.9]
- ctaD (GOY17_09770): cytochrome c oxidase subunit I [K02274, K15408; EC 7.1.1.9, 7.1.1.9]
- coxB (GOY17_09765): cytochrome c oxidase subunit II [K02275; EC 7.1.1.9]
- coxB (GOY17_17725): cytochrome c oxidase subunit II [K02275; EC 7.1.1.9]
- GOY17_17715: cytochrome c oxidase assembly protein [K02258]
- GOY17_17690: heme A synthase [K02259; EC 1.17.99.9]
- ccoN (GOY17_02955): cytochrome-c oxidase, cbb3-type subunit I [K00404; EC 7.1.1.9]
- ccoO (GOY17_02950): cytochrome-c oxidase, cbb3-type subunit II [K00405]
- GOY17_02945: CcoQ/FixQ family Cbb3-type cytochrome c oxidase assembly chaperone [K00407]
- GOY17_09760: cytochrome C [K00406]
- ccoP (GOY17_02940): cytochrome-c oxidase, cbb3-type subunit III [K00406]
- cyoC (GOY17_08505): cytochrome o ubiquinol oxidase subunit III [K02299]
- cyoB (GOY17_08500): cytochrome o ubiquinol oxidase subunit I [K02298; EC 7.1.1.3]
- cyoA (GOY17_08495): ubiquinol oxidase subunit II [K02297; EC 7.1.1.3]
- GOY17_01270: cytochrome ubiquinol oxidase subunit I [K00425; EC 7.1.1.7]
- cydB (GOY17_01275): cytochrome d ubiquinol oxidase subunit II [K00426; EC 7.1.1.7]
- GOY17_16930: F0F1 ATP synthase subunit alpha [K02111; EC 7.1.2.2, 7.2.2.1]
- atpD (GOY17_16920): F0F1 ATP synthase subunit beta [K02112; EC 7.1.2.2, 7.2.2.1]
- atpG (GOY17_16925): F0F1 ATP synthase subunit gamma [K02115]
- GOY17_16935: F0F1 ATP synthase subunit delta [K02113]
- GOY17_16915: F0F1 ATP synthase subunit epsilon [K02114]
- atpB (GOY17_16950): F0F1 ATP synthase subunit A [K02108]
- GOY17_16940: F0F1 ATP synthase subunit B [K02109]
- atpE (GOY17_16945): F0F1 ATP synthase subunit C [K02110]
- GOY17_16195: inorganic diphosphatase [K01507; EC 3.6.1.1]
- ppk1 (GOY17_12910): polyphosphate kinase 1 [K00937; EC 2.7.4.1]
- ppk2 (GOY17_10830): polyphosphate kinase 2 [K22468; EC 2.7.4.34]
- ppk2 (GOY17_04790): polyphosphate kinase 2 [K22468; EC 2.7.4.34]

[Modules complete in this genome]
- Cytochrome c oxidase, cbb3-type (M00156)
- NADH:quinone oxidoreductase, prokaryotes (M00144)
- Succinate dehydrogenase, prokaryotes (M00149)
- Cytochrome bc1 complex respiratory unit (M00151)
- Cytochrome c oxidase, prokaryotes (M00155)
- Cytochrome o ubiquinol oxidase (M00417)
- F-type ATPase, prokaryotes and chloroplasts (M00157)
